Organism: Solanum tuberosum
Source: MapMan bin assignment (Mercator4 v7, UniTato)

Genes assigned to this bin (1):
- Soltu.DM.02G002220

MapMan bin: RNA homeostasis > mitochondrial mRNA homeostasis > transcript stability factor *(MTSF3)
Identifier: 16.3.3
Parent bin: RNA homeostasis > mitochondrial mRNA homeostasis
